Organism: Dickeya dadantii 3937. Proteins placed by automatic annotation (unreviewed entries).

Member: glucose-1-phosphate adenylyltransferase (EC 2.7.7.27). Genes: glgC (Dda3937_00332, E0SJV6)
  alpha-D-glucose 1-phosphate + ATP + H(+) = ADP-alpha-D-glucose + diphosphate [RHEA:12120]
Member: starch synthase (EC 2.4.1.21). Genes: glgA (Dda3937_00333, E0SJV5)
  [(1->4)-alpha-D-glucosyl](n) + ADP-alpha-D-glucose = [(1->4)-alpha-D-glucosyl](n+1) + ADP + H(+) [RHEA:18189]
Other members. Genes: glgB (Dda3937_00330, E0SJV8)

Pathway: glycogen biosynthesis (glycan biosynthesis) in Dickeya dadantii 3937.
